Hypericibacter-adhaerens (paromita98/RECONSTRUCTION-OF-GENOME-SCALE-METABOLIC-MODEL): glucose and glucose-1-phosphate degradation
Organism: Hypericibacter adhaerens
16 reactions and 1 gene.

- D-Glucose + ATP -> H+ + ADP + D-glucose-6-phosphate in the cytosol. ATP:D-glucose 6-phosphotransferase (EC 2.7.1.1, 2.7.1.2), encoded by NZ_CP042582_1_3193276_3194184.
- Glucose-1-phosphate <-> D-glucose-6-phosphate in the cytosol. alpha-D-Glucose 1-phosphate 1,6-phosphomutase (EC 5.4.2.2, 2.7.5.1), no gene assigned.
- Ribose 1-phosphate <-> ribose-5-phosphate in the cytosol. D-Ribose 1,5-phosphomutase (EC 5.4.2.2, 2.7.5.1), no gene assigned.
- ATP + beta-D-Glucose -> H+ + ADP + beta-D-Glucose 6-phosphate in the cytosol. ATP:beta-D-glucose 6-phosphotransferase (EC 2.7.1.1, 2.7.1.2), encoded by NZ_CP042582_1_3193276_3194184.
- Glucose-1-phosphate <-> beta-D-Glucose 6-phosphate in the cytosol. alpha-D-glucose 1,6-phosphomutase (EC 5.4.2.2, 2.7.5.1), no gene assigned.
- H2O + L-Arabinono-1,5-lactone -> H+ + L-Arabinonate in the cytosol. L-Arabinono-1,5-lactone lactonohydrolase (EC 3.1.1.17), no gene assigned.
- H2O + L-Gulonolactone <-> H+ + Gulonate in the cytosol. L-Gulono-1,4-lactone lactonohydrolase (EC 3.1.1.17), no gene assigned.
- alpha-D-Hexose 1-phosphate <-> alpha-D-Hexose 6-phosphate in the cytosol. alpha-D-Hexose 1-phosphate 1,6-phosphomutase (EC 5.4.2.2, 2.7.5.1), no gene assigned.
- H2O + 2-Oxepanone -> H+ + 6-Hydroxyhexanoate in the cytosol. epsilon-Caprolactone lactonohydrolase (EC 3.1.1.17), no gene assigned.
- H2O + Dehydroascorbate -> 2,3-Dioxo-L-gulonate in the cytosol. L-Dehydroascorbate lactonohydrolase (EC 3.1.1.17), no gene assigned.
- D-Glucose + Q -> Gluconolactone + QH2 in the cytosol. D-glucose:ubiquinone oxidoreductase (EC 1.1.5.2), no gene assigned.
- H2O + Gluconolactone -> H+ + GLCN in the cytosol. D-Glucono-1,5-lactone lactonohydrolase (EC 3.1.1.17), no gene assigned.
- Ribose 1-phosphate <-> alpha-D-Ribose 5-phosphate in the cytosol. D-Ribose 1,5-phosphomutase (EC 5.4.2.2, 2.7.5.1), no gene assigned.
- ATP + ALPHA-D-GLUCOSE -> H+ + ADP + 6-O-phosphonato-alpha-D-glucopyranose in the cytosol. ATP:alpha-D-glucose 6-phosphotransferase (EC 2.7.1.1, 2.7.1.2), encoded by NZ_CP042582_1_3193276_3194184.
- beta-D-Glucose + Q -> Gluconolactone + QH2 in the cytosol. D-glucose:ubiquinone oxidoreductase (EC 1.1.5.2), no gene assigned.
- Q + ALPHA-D-GLUCOSE -> Gluconolactone + QH2 in the cytosol. D-glucose:ubiquinone oxidoreductase (EC 1.1.5.2), no gene assigned.